DTDP-L-rhamnose biosynthesis in Pseudolactococcus piscium

Class: Carbohydrate biosynthesis. Proteins placed by automatic annotation (unreviewed entries).

Other members. Genes: RU86_GL001960 (A0A2A5S253)
